One subsystem of 2494702.15 (emmamglass/ProbioticsAndWomensHealth), a genome-scale metabolic model of Enterobacter huaxiensis: 13 reactions and 20 genes.
The model file names no subsystems; reactions are grouped by the subsystem or pathway that their identifiers have in BiGG, VMH, KEGG or MetaCyc, so a group may be only a fragment of its pathway.
Identifiers like bph:Bphy_4543 are KEGG genes, often of other species, which seem to stand in for this genome's matching genes.

- R-S-Glutathione + H2O ⇌ R-S-Cysteinylglycine + L-Glutamate in the cytosol. (5-Glutamyl)-peptide:amino-acid 5-glutamyltransferase (EC 2.3.2.2), encoded by bph:Bphy_4543 or ebg:FAI37_05135 or ecli:ECNIH5_04335.
- H2O + GSH ⇌ L-Glutamate + Cys-Gly in the cytosol. Glutathione Gamma-Glutamylaminopeptidase (EC 2.3.2.2, 3.4.19.13), encoded by bph:Bphy_4543 or ebg:FAI37_05135 or ecli:ECNIH5_04335.
- ATP + L-Glutamate + L-Cysteine → ADP + Phosphate + H+ + gamma-Glutamylcysteine in the cytosol. Gamma-Glutamylcysteine Synthetase (EC 6.3.2.2), encoded by eau:DI57_13055 or eec:EcWSU1_03503.
- gamma-Glutamylcysteine + ATP + Glycine → ADP + Phosphate + GSH + H+ in the cytosol. Glutathione Synthase (EC 6.3.2.3), encoded by eas:Entas_3617.
- GSH + L-Amino acid ⇌ (5-L-Glutamyl)-L-amino acid + Cys-Gly in the cytosol. Glutathione:L-Amino-Acid 5-Glutamyltransferase (EC 2.3.2.2), encoded by bph:Bphy_4543 or ebg:FAI37_05135 or ecli:ECNIH5_04335.
- Cys-Gly + H2O ⇌ Glycine + L-Cysteine in the cytosol. L-cysteinylglycine dipeptidase (EC 3.4.11.1, 3.4.11.2, 3.4.11.23), encoded by eau:DI57_02980 or eas:Entas_1444 or aba:Acid345_1504 or hsd:SD1D_1627 or nii:Nit79A3_1360 or eau:DI57_14225 or ecli:ECNIH5_15825 or eau:DI57_20905.
- R-S-Cysteinylglycine + H2O ⇌ R-S-Alanine + Glycine in the cytosol. Cytosol Aminopeptidase (EC 3.4.11.1, 3.4.11.2, 3.4.11.23), encoded by eau:DI57_02980 or eas:Entas_1444 or aba:Acid345_1504 or hsd:SD1D_1627 or nii:Nit79A3_1360 or eau:DI57_14225 or ecli:ECNIH5_15825 or eau:DI57_20905.
- Oxidized glutathione + NADPH + H+ ⇌ NADP + 2 GSH in the cytosol. Glutathione Reductase (Nadph) (EC 1.6.4.2, 1.8.1.7), encoded by ecli:ECNIH5_20850.
- ATP + GSH + Spermidine → Glutathionylspermidine + ADP + Phosphate + H+ in the cytosol. gamma-L-Glutamyl-L-cysteinyl-glycine:spermidine ligase (ADP-forming) (EC 6.3.1.8, 6.3.1.9), encoded by lni:CWR52_16310 or orb:IPMB12_02005.
- H2O + Glutathionylspermidine ⇌ GSH + Spermidine in the cytosol. gamma-L-Glutamyl-L-cysteinyl-glycine:spermidine amidase (EC 3.5.1.-, 3.5.1.78), encoded by lni:CWR52_16310 or orb:IPMB12_02005.
- H2O2 + 2 GSH → 2 H2O + Oxidized glutathione in the cytosol. GLUTATHIONE PEROXIDASE 6 (EC 1.11.1.9), encoded by ecli:ECNIH5_08880.
- S-Adenosylmethioninamine + Cadaverine ⇌ Aminopropylcadaverine + H+ + 5-Methylthioadenosine in the cytosol. S-adenosylmethioninamine:cadaverine 3-aminopropyltransferase (EC 2.5.1.16), encoded by eclz:LI64_03915.
- NADP + Isocitrate → NADPH + CO2 + 2-Oxoglutarate in the cytosol. Isocitrate Dehydrogenase (Nadp+) (EC 1.1.1.42), encoded by ecle:ECNIH2_09415.

Genes: eau:DI57_02980, eas:Entas_1444, aba:Acid345_1504, hsd:SD1D_1627, nii:Nit79A3_1360, eau:DI57_14225, ecli:ECNIH5_15825, eau:DI57_20905, bph:Bphy_4543, ebg:FAI37_05135, ecli:ECNIH5_04335, eclz:LI64_03915, ecli:ECNIH5_20850, eas:Entas_3617, eau:DI57_13055, eec:EcWSU1_03503, lni:CWR52_16310, orb:IPMB12_02005, ecli:ECNIH5_08880, ecle:ECNIH2_09415

Subsystem: Glutathione metabolism